A KEGG organism pathway
Organism: Rhizobium anhuiense bv. trifolii (Prokaryotes > Bacteria > Alphaproteobacteria > Rhizobium)
The steps and any description are KEGG's general ones. This genome's genes are matched to them by orthology.

## Reaction sequence 1 (genes listed for only part of it)
1. 6-Sulfo-beta-D-quinovose <=> 6-Deoxy-6-sulfo-D-fructose (R10765, EC 5.3.1.31). Catalysed by sulfoquinovose isomerase: NE851_26270.
2. 6-Deoxy-6-sulfo-D-fructose => 6-Deoxy-6-sulfo-D-fructose 1-phosphate. ATP + 6-Deoxy-6-sulfo-D-fructose <=> ADP + 6-Deoxy-6-sulfo-D-fructose 1-phosphate (R10970, EC 2.7.1.184). Catalysed by sulfofructose kinase: NE851_31880.
3. 6-Deoxy-6-sulfo-D-fructose 1-phosphate => (2S)-3-Sulfolactaldehyde. Reaction R10760. No gene is listed for this step.
4. (2S)-3-Sulfolactaldehyde => (2S)-2,3-Dihydroxypropane-1-sulfonate. Reaction R10719. No gene is listed for this step.

## Further reactions
* UDP-glucose => UDP-6-sulfoquinovose. UDP-glucose + Sulfite <=> UDP-6-sulfoquinovose + H2O (R05775, EC 3.13.1.1). Catalysed by UDP-sulfoquinovose synthase: NE851_29055.
* (2R)-3-Sulfolactate <=> 3-Sulfopyruvate. (2R)-3-Sulfolactate + NAD+ <=> 3-Sulfopyruvate + NADH + H+ (R07136, EC 1.1.1.37). Catalysed by malate dehydrogenase: mdh (NE851_31495).

The pathway described above: Sulfoquinovose metabolism - Rhizobium anhuiense bv. trifolii
KEGG pathway raw00566
